CTP biosynthesis via de novo pathway in Balneicella halophila

Class: Pyrimidine metabolism. Proteins placed by automatic annotation (unreviewed entries).

Sub-pathway: UDP from UMP (UMPK route)
Step 1 of 1: UMP kinase (EC 2.7.4.22). Genes: pyrH (C7377_0357, A0A7L4URC3)
  UMP + ATP = UDP + ADP [RHEA:24400]

Sub-pathway: CTP from UDP
Step 2 of 2: CTP synthase (glutamine hydrolyzing) (EC 6.3.4.2). Genes: pyrG (C7377_0925, A0A7L4US39)
  UTP + L-glutamine + ATP + H2O = CTP + L-glutamate + ADP + phosphate + 2 H(+) [RHEA:26426]
  UTP + NH4(+) + ATP = CTP + ADP + phosphate + 2 H(+) [RHEA:16597]
  L-glutamine + H2O = L-glutamate + NH4(+) [RHEA:15889]
